Lipoate biosynthesis in Mariniflexile TRM1-10

Genome GCF_003425985.1 (Bacteroidota); 2 of 3 orthologous groups present.

- LipA, Lipoate synthase (COG0320; EC 2.8.1.8): CJ739_RS03780 (WP_117172713.1, 293 aa)
  [[Fe-S] cluster scaffold protein carrying a second [4Fe-4S](2+) cluster] + N(6)-octanoyl-L-lysyl-[protein] + 2 oxidized [2Fe-2S]-[ferredoxin] + 2 S-adenosyl-L-methionine + 4 H(+) = [[Fe-S] cluster scaffold protein] + N(6)-[(R)-dihydrolipoyl]-L-lysyl-[protein] + 4 Fe(3+) + 2 hydrogen sulfide + 2 5'-deoxyadenosine + 2 L-methionine + 2 reduced [2Fe-2S]-[ferredoxin]
- LipB, Lipoate-protein ligase B (COG0321; EC 2.3.1.181): CJ739_RS11105 (WP_117175291.1, 232 aa)
  octanoyl-[ACP] + L-lysyl-[protein] = N(6)-octanoyl-L-lysyl-[protein] + holo-[ACP] + H(+)
Not found in this genome: LplA (COG0095)
